CDP-diacylglycerol biosynthesis in Alkalibaculum bacchi

Class: Phospholipid metabolism. Proteins placed by automatic annotation (unreviewed entries).

Sub-pathway: CDP-diacylglycerol from sn-glycerol 3-phosphate
Step 3 of 3: phosphatidate cytidylyltransferase (EC 2.7.7.41). Genes: DES36_11749 (A0A366I0Y4)
  a 1,2-diacyl-sn-glycero-3-phosphate + CTP + H(+) = a CDP-1,2-diacyl-sn-glycerol + diphosphate [RHEA:16229]
